Organism: Musa acuminata
Source: MapMan bin assignment (PLAZA 5.0)

Genes assigned to this bin (1):
- Ma06_g02190

MapMan bin: Protein modification > glycosylation > N-linked glycosylation > oligosaccharyl transferase (OST) complex > component OST3/6
Identifier: 18.1.1.5.3
Parent bin: Protein modification > glycosylation > N-linked glycosylation > oligosaccharyl transferase (OST) complex
